MapMan bin: Protein homeostasis > ubiquitin-proteasome system > ubiquitin-fold protein conjugation > HUB conjugation > ubiquitin-fold protein (HUB)
Species: Eucalyptus grandis
Database: MapMan bin assignment (PLAZA 5.0)
Identifier: 19.2.2.4.1
Parent bin: Protein homeostasis > ubiquitin-proteasome system > ubiquitin-fold protein conjugation > HUB conjugation

Genes assigned to this bin (1):
- Eucgr.J00924
